GMP biosynthesis in Duganella radicis

Class: Purine metabolism. Proteins placed by automatic annotation (unreviewed entries).

Sub-pathway: GMP from XMP (L-Gln route)
Step 1 of 1: GMP synthase (glutamine-hydrolyzing) (EC 6.3.5.2). Genes: guaA (GM676_12380, A0A6L6PJD2)
  XMP + L-glutamine + ATP + H2O = GMP + L-glutamate + AMP + diphosphate + 2 H(+) [RHEA:11680]
